# Lipopolysaccharide biosynthesis - Chlamydia buteonis
KEGG pathway cbue00540
Organism: Chlamydia buteonis (Prokaryotes > Bacteria > Chlamydiota > Chlamydia)
The steps and any description are KEGG's general ones. This genome's genes are matched to them by orthology.
Class: Metabolism > Glycan biosynthesis and metabolism

KDO2-lipid A biosynthesis, Raetz pathway, LpxL-LpxM type (module M00060, partly present)
Step 1: UDP-N-acetyl-alpha-D-glucosamine => UDP-3-O-(3-hydroxytetradecanoyl)-N-acetylglucosamine. (3R)-3-Hydroxytetradecanoyl-[acyl-carrier protein] + UDP-N-acetyl-alpha-D-glucosamine <=> Acyl-carrier protein + UDP-3-O-(3-hydroxytetradecanoyl)-N-acetylglucosamine (R04567, EC 2.3.1.129). Catalysed by UDP-N-acetylglucosamine acyltransferase: lpxA (HBN95_05060).
Step 2: UDP-3-O-(3-hydroxytetradecanoyl)-N-acetylglucosamine => UDP-3-O-(3-hydroxytetradecanoyl)-D-glucosamine. UDP-3-O-(3-hydroxytetradecanoyl)-N-acetylglucosamine + H2O <=> UDP-3-O-(3-hydroxytetradecanoyl)-D-glucosamine + Acetate (R04587, EC 3.5.1.108). Catalysed by UDP-3-O-[3-hydroxymyristoyl] N-acetylglucosamine deacetylase: HBN95_05070.
Step 3: UDP-3-O-(3-hydroxytetradecanoyl)-D-glucosamine => UDP-2,3-bis(3-hydroxytetradecanoyl)glucosamine. UDP-3-O-(3-hydroxytetradecanoyl)-D-glucosamine + (3R)-3-Hydroxytetradecanoyl-[acyl-carrier protein] <=> UDP-2,3-bis(3-hydroxytetradecanoyl)glucosamine + Acyl-carrier protein (R04550, EC 2.3.1.191). Catalysed by UDP-3-O-[3-hydroxymyristoyl] glucosamine N-acyltransferase: lpxD (HBN95_03105).
Step 4: UDP-2,3-bis(3-hydroxytetradecanoyl)glucosamine => Lipid X. Reaction R04549. No gene is listed for this step.
Step 5: UDP-2,3-bis(3-hydroxytetradecanoyl)glucosamine + Lipid X => Lipid A disaccharide. UDP-2,3-bis(3-hydroxytetradecanoyl)glucosamine + Lipid X <=> UDP + Lipid A disaccharide (R04606, EC 2.4.1.182). Catalysed by lipid-A-disaccharide synthase: lpxB (HBN95_01590).
Step 6: Lipid A disaccharide => 2,3,2'3'-Tetrakis(3-hydroxytetradecanoyl)-D-glucosaminyl-1,6-beta-D-glucosamine 1,4'-bisphosphate. ATP + Lipid A disaccharide <=> ADP + 2,3,2'3'-Tetrakis(3-hydroxytetradecanoyl)-D-glucosaminyl-1,6-beta-D-glucosamine 1,4'-bisphosphate (R04657, EC 2.7.1.130). Catalysed by tetraacyldisaccharide 4'-kinase: HBN95_04390.
Step 7: 2,3,2'3'-Tetrakis(3-hydroxytetradecanoyl)-D-glucosaminyl-1,6-beta-D-glucosamine 1,4'-bisphosphate => 3-Deoxy-D-manno-octulosonyl-lipid IV(A). 2,3,2'3'-Tetrakis(3-hydroxytetradecanoyl)-D-glucosaminyl-1,6-beta-D-glucosamine 1,4'-bisphosphate + CMP-3-deoxy-D-manno-octulosonate <=> 3-Deoxy-D-manno-octulosonyl-lipid IV(A) + CMP (R04658, EC 2.4.99.12). Catalysed by 3-deoxy-D-manno-octulosonic-acid transferase: HBN95_02495.
Step 8: 3-Deoxy-D-manno-octulosonyl-lipid IV(A) => KDO2-lipid IVA. 3-Deoxy-D-manno-octulosonyl-lipid IV(A) + CMP-3-deoxy-D-manno-octulosonate <=> KDO2-lipid IVA + CMP (R05074, EC 2.4.99.13). Catalysed by 3-deoxy-D-manno-octulosonic-acid transferase: HBN95_02495.
Step 9: KDO2-lipid IVA => Lauroyl-KDO2-lipid IV(A). Dodecanoyl-[acyl-carrier protein] + KDO2-lipid IVA <=> Lauroyl-KDO2-lipid IV(A) + Acyl-carrier protein (R05146, EC 2.3.1.241). Catalysed by Kdo2-lipid IVA lauroyltransferase/acyltransferase: HBN95_02200.
Step 10: Lauroyl-KDO2-lipid IV(A) => KDO2-lipid A. Reaction R05075. No gene is listed for this step.

Further reactions
* Octadecanoyl-[acyl-carrier protein] + H. pylori KDO2-lipid IVA <=> Stearoyl-KDO2-lipid IVA + Acyl-carrier protein (R12193, EC 2.3.1.-). Catalysed by Kdo2-lipid IVA lauroyltransferase/acyltransferase: HBN95_02200.
* 3-Deoxy-D-manno-octulosonyl-lipid IV(A) + CMP-3-deoxy-D-manno-octulosonate <=> Di[3-deoxy-D-manno-octulosonyl]-lipid IV(A) + CMP (R06285, EC 2.4.99.13). Catalysed by 3-deoxy-D-manno-octulosonic-acid transferase: HBN95_02495.
